1,6-anhydro-N-acetylmuramate degradation in Vibrio aquaticus

Class: Amino-sugar metabolism. Proteins placed by automatic annotation (unreviewed entries).

Member: anhydro-N-acetylmuramic acid kinase (EC 2.7.1.170). Genes: anmK (EJ063_14620, A0A3S0Q0W7)
  1,6-anhydro-N-acetyl-beta-muramate + ATP + H2O = N-acetyl-D-muramate 6-phosphate + ADP + H(+) [RHEA:24952]
Member: N-acetylmuramic acid 6-phosphate etherase (EC 4.2.1.126). Genes: murQ (EJ063_14615, A0A432CXR7)
  N-acetyl-D-muramate 6-phosphate + H2O = N-acetyl-D-glucosamine 6-phosphate + (R)-lactate [RHEA:26410]
